Organism: Rhodanobacter thiooxydans. Proteins placed by automatic annotation (unreviewed entries).

Sub-pathway: UMP from uracil
Step 1 of 1: uracil phosphoribosyltransferase (EC 2.4.2.9). Genes: upp (RHOFW104T7_11525, A0A154QI99)
  UMP + diphosphate = 5-phospho-alpha-D-ribose 1-diphosphate + uracil [RHEA:13017]

Pathway: UMP biosynthesis via salvage pathway (pyrimidine metabolism) in Rhodanobacter thiooxydans.
